EMBL GEMs Corynebacterium urinapleomorphum Marseille P2799: Histidine metabolism
Organism: Corynebacterium urinapleomorphum Marseille P2799
10 reactions and 11 genes.
The model file names no subsystems; reactions are grouped by the subsystem or pathway that their identifiers have in BiGG, VMH, KEGG or MetaCyc, so a group may be only a fragment of its pathway.

- ATP + Alpha-D-Ribose 5-phosphate <-> AMP + H+ + 5-Phospho-alpha-D-ribose 1-diphosphate in the cytosol. Phosphoribosylpyrophosphate synthetase (EC 2.7.6.1), encoded by WP_087116372.1.
- ATP + 5-Phospho-alpha-D-ribose 1-diphosphate -> Diphosphate + 1-(5-Phosphoribosyl)-ATP in the cytosol. ATP phosphoribosyltransferase (EC 2.4.2.17), encoded by WP_087117927.1.
- H2O + 1-(5-Phosphoribosyl)-ATP -> H+ + Diphosphate + 1-(5-Phosphoribosyl)-AMP in the cytosol. Phosphoribosyl-ATP pyrophosphatase (EC 3.6.1.31), encoded by WP_087118232.1.
- H2O + 1-(5-Phosphoribosyl)-AMP -> 1-(5-Phosphoribosyl)-5-[(5-phosphoribosylamino)methylideneamino]imidazole-4-carboxamide in the cytosol. Phosphoribosyl-AMP cyclohydrolase (EC 3.5.4.19), encoded by WP_087117847.1.
- 1-(5-Phosphoribosyl)-5-[(5-phosphoribosylamino)methylideneamino]imidazole-4-carboxamide <-> 5-[(5-phospho-1-deoxyribulos-1-ylamino)methylideneamino]-1-(5-phosphoribosyl)imidazole-4-carboxamide in the cytosol. 1-(5-phosphoribosyl)-5-[(5-phosphoribosylamino)methylideneamino)imidazole-4-carboxamide isomerase (EC 5.3.1.16), encoded by WP_087117844.1.
- L-Glutamine + 5-[(5-phospho-1-deoxyribulos-1-ylamino)methylideneamino]-1-(5-phosphoribosyl)imidazole-4-carboxamide -> 5-Amino-1-(5-Phospho-D-ribosyl)imidazole-4-carboxamide + D-erythro-1-(Imidazol-4-yl)glycerol 3-phosphate + L-Glutamate + H+ in the cytosol. Imidazole-glycerol-3-phosphate synthase (EC 4.1.3.-), encoded by WP_087117846.1.
- D-erythro-1-(Imidazol-4-yl)glycerol 3-phosphate -> H2O + 3-(Imidazol-4-yl)-2-oxopropyl phosphate in the cytosol. Imidazoleglycerol-phosphate dehydratase (EC 4.2.1.19), encoded by WP_087117841.1.
- L-Glutamate + 3-(Imidazol-4-yl)-2-oxopropyl phosphate -> 2-Oxoglutarate + L-Histidinol phosphate in the cytosol. Histidinol-phosphate transaminase (EC 2.6.1.9), encoded by WP_087116965.1 or WP_087117840.1.
- H2O + L-Histidinol phosphate -> L-Histidinol + Phosphate in the cytosol. Histidinol-phosphatase (EC 3.1.3.15), encoded by WP_087115973.1.
- H2O + L-Histidinol + 2 NAD+ -> 3 H+ + L-Histidine + 2 NADH in the cytosol. Histidinol dehydrogenase (EC 1.1.1.23), encoded by WP_087117839.1.